Biotin metabolism - Shigella dysenteriae 1617 (serotype 1)
KEGG pathway sdz00780
Organism: Shigella dysenteriae 1617 (serotype 1) (Prokaryotes > Bacteria > Enterobacteria > Shigella)
Genes are placed on KEGG's reference pathway by orthology. The organism may not use every step.
Class: Metabolism > Metabolism of cofactors and vitamins

[Pimeloyl-ACP biosynthesis, BioC-BioH pathway, malonyl-ACP => pimeloyl-ACP (module M00572, complete in this genome)]
Step 1: Malonyl-[acyl-carrier protein] => Malonyl-[acp] methyl ester. S-Adenosyl-L-methionine + Malonyl-[acyl-carrier protein] <=> S-Adenosyl-L-homocysteine + Malonyl-[acp] methyl ester (R09543, EC 2.1.1.197). Catalysed by malonyl-CoA O-methyltransferase: Asd1617_01042.
Step 2: Malonyl-[acp] methyl ester => 3-Ketoglutaryl-[acp] methyl ester. Malonyl-[acp] methyl ester + Malonyl-[acyl-carrier protein] <=> 3-Ketoglutaryl-[acp] methyl ester + CO2 + Acyl-carrier protein (R10115, EC 2.3.1.179, 2.3.1.41). Catalysed by 3-oxoacyl-[acyl-carrier-protein] synthase I: Asd1617_03394; 3-oxoacyl-[acyl-carrier-protein] synthase II: Asd1617_02759, Asd1617_04798.
Step 3: 3-Ketoglutaryl-[acp] methyl ester => 3-Hydroxyglutaryl-[acp] methyl ester. 3-Ketoglutaryl-[acp] methyl ester + NADPH + H+ <=> 3-Hydroxyglutaryl-[acp] methyl ester + NADP+ (R10116, EC 1.1.1.100). Catalysed by 3-oxoacyl-[acyl-carrier protein] reductase: Asd1617_02761.
Step 4: 3-Hydroxyglutaryl-[acp] methyl ester => Enoylglutaryl-[acp] methyl ester. 3-Hydroxyglutaryl-[acp] methyl ester <=> Enoylglutaryl-[acp] methyl ester + H2O (R10117, EC 4.2.1.59). Catalysed by 3-hydroxyacyl-[acyl-carrier-protein] dehydratase: Asd1617_00237.
Step 5: Enoylglutaryl-[acp] methyl ester => Glutaryl-[acp] methyl ester. Enoylglutaryl-[acp] methyl ester + NADPH + H+ <=> Glutaryl-[acp] methyl ester + NADP+ (R10118, EC 1.3.1.10). Catalysed by enoyl-[acyl-carrier protein] reductase I: Asd1617_01794.
Step 6: Glutaryl-[acp] methyl ester => 3-Ketopimeloyl-[acp] methyl ester. Glutaryl-[acp] methyl ester + Malonyl-[acyl-carrier protein] <=> 3-Ketopimeloyl-[acp] methyl ester + CO2 + Acyl-carrier protein (R10119, EC 2.3.1.179, 2.3.1.41). Catalysed by 3-oxoacyl-[acyl-carrier-protein] synthase I: Asd1617_03394; 3-oxoacyl-[acyl-carrier-protein] synthase II: Asd1617_02759, Asd1617_04798.
Step 7: 3-Ketopimeloyl-[acp] methyl ester => 3-Hydroxypimeloyl-[acp] methyl ester. 3-Ketopimeloyl-[acp] methyl ester + NADPH + H+ <=> 3-Hydroxypimeloyl-[acp] methyl ester + NADP+ (R10120, EC 1.1.1.100). Catalysed by 3-oxoacyl-[acyl-carrier protein] reductase: Asd1617_02761.
Step 8: 3-Hydroxypimeloyl-[acp] methyl ester => Enoylpimeloyl-[acp] methyl ester. 3-Hydroxypimeloyl-[acp] methyl ester <=> Enoylpimeloyl-[acp] methyl ester + H2O (R10121, EC 4.2.1.59). Catalysed by 3-hydroxyacyl-[acyl-carrier-protein] dehydratase: Asd1617_00237.
Step 9: Enoylpimeloyl-[acp] methyl ester => Pimeloyl-[acyl-carrier protein] methyl ester. Enoylpimeloyl-[acp] methyl ester + NADPH + H+ <=> Pimeloyl-[acyl-carrier protein] methyl ester + NADP+ (R10122, EC 1.3.1.10). Catalysed by enoyl-[acyl-carrier protein] reductase I: Asd1617_01794.
Step 10: Pimeloyl-[acyl-carrier protein] methyl ester => Pimeloyl-[acyl-carrier protein]. Pimeloyl-[acyl-carrier protein] methyl ester + H2O <=> Pimeloyl-[acyl-carrier protein] + Methanol (R09725, EC 3.1.1.85). Catalysed by pimeloyl-[acyl-carrier protein] methyl ester esterase: Asd1617_04842.

[Biotin biosynthesis, pimeloyl-ACP/CoA => biotin (module M00123, complete in this genome)]
Step 1: Pimeloyl-[acyl-carrier protein] => 8-Amino-7-oxononanoate. Pimeloyl-[acyl-carrier protein] + L-Alanine <=> 8-Amino-7-oxononanoate + Acyl-carrier protein + CO2 (R10124, EC 2.3.1.47). Catalysed by 8-amino-7-oxononanoate synthase: Asd1617_01043.
Step 2: New starting compound: Pimeloyl-CoA => 8-Amino-7-oxononanoate. Pimeloyl-CoA + L-Alanine <=> 8-Amino-7-oxononanoate + CoA + CO2 (R03210, EC 2.3.1.47). Catalysed by 8-amino-7-oxononanoate synthase: Asd1617_01043.
Step 3: 8-Amino-7-oxononanoate => 7,8-Diaminononanoate. S-Adenosyl-L-methionine + 8-Amino-7-oxononanoate <=> S-Adenosyl-4-methylthio-2-oxobutanoate + 7,8-Diaminononanoate (R03231, EC 2.6.1.62). Catalysed by adenosylmethionine---8-amino-7-oxononanoate aminotransferase: Asd1617_01046.
Step 4: 7,8-Diaminononanoate => Dethiobiotin. ATP + 7,8-Diaminononanoate + CO2 <=> ADP + Orthophosphate + Dethiobiotin (R03182, EC 6.3.3.3). Catalysed by dethiobiotin synthetase: Asd1617_02087, Asd1617_01041.
Step 5: Dethiobiotin => Biotin. Dethiobiotin + Sulfur donor + 2 S-Adenosyl-L-methionine + 2 e- + 2 H+ <=> Biotin + 2 L-Methionine + 2 5'-Deoxyadenosine (R01078, EC 2.8.1.6). Catalysed by biotin synthase: Asd1617_01045.

[Further reactions]
- 8-Amino-7-(carboxyamino)nonanoate => Dethiobiotin. 8-Amino-7-(carboxyamino)nonanoate + ATP <=> Dethiobiotin + ADP + Orthophosphate (R12934, EC 6.3.3.3). Catalysed by dethiobiotin synthetase: Asd1617_02087, Asd1617_01041.
- Biotin => Biotinyl-5'-AMP. ATP + Biotin <=> Diphosphate + Biotinyl-5'-AMP (R01074, EC 6.3.4.15). Catalysed by BirA family transcriptional regulator, biotin operon repressor / biotin---[acetyl-CoA-carboxylase] ligase: Asd1617_04948.
- Biotinyl-5'-AMP => Holo-[carboxylase]. Biotinyl-5'-AMP + Apo-[carboxylase] <=> AMP + Holo-[carboxylase] (R05145, EC 6.3.4.15). Catalysed by BirA family transcriptional regulator, biotin operon repressor / biotin---[acetyl-CoA-carboxylase] ligase: Asd1617_04948.
- Biotin sulfoxide => Biotin. Biotin sulfoxide + NADPH + H+ <=> Biotin + NADP+ + H2O (R10127, EC 1.-.-.-). Catalysed by biotin/methionine sulfoxide reductase: Asd1617_05708.

[Modules complete in this genome]
- Biotin biosynthesis, pimeloyl-ACP/CoA => biotin (M00123)
- Pimeloyl-ACP biosynthesis, BioC-BioH pathway, malonyl-ACP => pimeloyl-ACP (M00572)
